Organism: Sphingobium indicum BiD32. Proteins placed by automatic annotation (unreviewed entries).

Member: dTDP-4-dehydrorhamnose 3,5-epimerase (EC 5.1.3.13). Genes: EBBID32_45970 (N1MYB8)
  dTDP-4-dehydro-6-deoxy-alpha-D-glucose = dTDP-4-dehydro-beta-L-rhamnose [RHEA:16969]
Member: dTDP-4-dehydrorhamnose reductase (EC 1.1.1.133). Genes: EBBID32_45950 (N1MTD2)
  dTDP-beta-L-rhamnose + NADP(+) = dTDP-4-dehydro-beta-L-rhamnose + NADPH + H(+) [RHEA:21796]

Pathway: dTDP-L-rhamnose biosynthesis (carbohydrate biosynthesis) in Sphingobium indicum BiD32.
